Aminoacyl-tRNA biosynthesis - Halioglobus maricola
KEGG pathway halc00970
Organism: Halioglobus maricola (Prokaryotes > Bacteria > other Gammaproteobacteria > Halioglobus)
Derived from the reference map by orthology, which does not show that the pathway is active here.
Class: Genetic Information Processing > Translation

Reactions:
* L-Tyrosine => L-Tyrosyl-tRNA(Tyr). ATP + L-Tyrosine + tRNA(Tyr) <=> AMP + Diphosphate + L-Tyrosyl-tRNA(Tyr) (R02918, EC 6.1.1.1). Catalysed by tyrosyl-tRNA synthetase: EY643_01980.
* L-Alanine => L-Alanyl-tRNA. ATP + L-Alanine + tRNA(Ala) <=> AMP + Diphosphate + L-Alanyl-tRNA (R03038, EC 6.1.1.7). Catalysed by alanyl-tRNA synthetase: alaS (EY643_13885).
* L-Arginine => L-Arginyl-tRNA(Arg). ATP + L-Arginine + tRNA(Arg) <=> AMP + Diphosphate + L-Arginyl-tRNA(Arg) (R03646, EC 6.1.1.19). Catalysed by arginyl-tRNA synthetase: EY643_18620.
* L-Asparagine => L-Asparaginyl-tRNA(Asn). ATP + L-Asparagine + tRNA(Asn) <=> AMP + Diphosphate + L-Asparaginyl-tRNA(Asn) (R03648, EC 6.1.1.22). Catalysed by asparaginyl-tRNA synthetase: EY643_02235.
* L-Asparaginyl-tRNA(Asn) => L-Aspartyl-tRNA(Asn). L-Asparaginyl-tRNA(Asn) + L-Glutamate + Orthophosphate + ADP <=> L-Aspartyl-tRNA(Asn) + L-Glutamine + ATP + H2O (R04212, EC 6.3.5.6). Catalysed by aspartyl-tRNA(Asn)/glutamyl-tRNA(Gln) amidotransferase subunit A: gatA (EY643_04355); aspartyl-tRNA(Asn)/glutamyl-tRNA(Gln) amidotransferase subunit B: gatB (EY643_04350); aspartyl-tRNA(Asn)/glutamyl-tRNA(Gln) amidotransferase subunit C: gatC (EY643_04360).
* L-Cysteine => L-Cysteinyl-tRNA(Cys). ATP + L-Cysteine + tRNA(Cys) <=> AMP + Diphosphate + L-Cysteinyl-tRNA(Cys) (R03650, EC 6.1.1.16). Catalysed by cysteinyl-tRNA synthetase: EY643_11155.
* L-Glutamine => Glutaminyl-tRNA. ATP + L-Glutamine + tRNA(Gln) <=> AMP + Diphosphate + Glutaminyl-tRNA (R03652, EC 6.1.1.18). Catalysed by glutaminyl-tRNA synthetase: EY643_11160.
* Glutaminyl-tRNA => L-Glutamyl-tRNA(Gln). Glutaminyl-tRNA + L-Glutamate + Orthophosphate + ADP <=> L-Glutamyl-tRNA(Gln) + L-Glutamine + ATP + H2O (R03905, EC 6.3.5.7). Catalysed by aspartyl-tRNA(Asn)/glutamyl-tRNA(Gln) amidotransferase subunit A: gatA; aspartyl-tRNA(Asn)/glutamyl-tRNA(Gln) amidotransferase subunit B: gatB; aspartyl-tRNA(Asn)/glutamyl-tRNA(Gln) amidotransferase subunit C: gatC.
* Glycine => Glycyl-tRNA(Gly). ATP + Glycine + tRNA(Gly) <=> AMP + Diphosphate + Glycyl-tRNA(Gly) (R03654, EC 6.1.1.14). Catalysed by glycyl-tRNA synthetase alpha chain: glyQ (EY643_00055); glycyl-tRNA synthetase beta chain: EY643_00050.
* L-Histidine => L-Histidyl-tRNA(His). ATP + L-Histidine + tRNA(His) <=> AMP + Diphosphate + L-Histidyl-tRNA(His) (R03655, EC 6.1.1.21). Catalysed by histidyl-tRNA synthetase: EY643_05185.
* L-Isoleucine => L-Isoleucyl-tRNA(Ile). ATP + L-Isoleucine + tRNA(Ile) <=> AMP + Diphosphate + L-Isoleucyl-tRNA(Ile) (R03656, EC 6.1.1.5). Catalysed by isoleucyl-tRNA synthetase: EY643_03755.
* L-Leucine => L-Leucyl-tRNA. ATP + L-Leucine + tRNA(Leu) <=> AMP + Diphosphate + L-Leucyl-tRNA (R03657, EC 6.1.1.4). Catalysed by leucyl-tRNA synthetase: EY643_16040.
* L-Lysine => L-Lysyl-tRNA. ATP + L-Lysine + tRNA(Lys) <=> AMP + Diphosphate + L-Lysyl-tRNA (R03658, EC 6.1.1.6). Catalysed by lysyl-tRNA synthetase, class II: lysS (EY643_05025).
* L-Methionine => L-Methionyl-tRNA. ATP + L-Methionine + tRNA(Met) <=> AMP + Diphosphate + L-Methionyl-tRNA (R03659, EC 6.1.1.10). Catalysed by methionyl-tRNA synthetase: EY643_03995.
* L-Methionyl-tRNA + 10-Formyltetrahydrofolate <=> Tetrahydrofolate + N-Formylmethionyl-tRNA (R03940, EC 2.1.2.9). Catalysed by methionyl-tRNA formyltransferase: EY643_00085, EY643_07425.
* L-Phenylalanine => L-Phenylalanyl-tRNA(Phe). ATP + L-Phenylalanine + tRNA(Phe) <=> AMP + Diphosphate + L-Phenylalanyl-tRNA(Phe) (R03660, EC 6.1.1.20). Catalysed by phenylalanyl-tRNA synthetase alpha chain: EY643_06710; phenylalanyl-tRNA synthetase beta chain: EY643_06715.
* L-Proline => L-Prolyl-tRNA(Pro). ATP + L-Proline + tRNA(Pro) <=> AMP + Diphosphate + L-Prolyl-tRNA(Pro) (R03661, EC 6.1.1.15). Catalysed by prolyl-tRNA synthetase: EY643_03245.
* L-Serine => L-Seryl-tRNA(Ser). ATP + L-Serine + tRNA(Ser) <=> AMP + Diphosphate + L-Seryl-tRNA(Ser) (R03662, EC 6.1.1.11). Catalysed by seryl-tRNA synthetase: EY643_10115.
* L-Threonine => L-Threonyl-tRNA(Thr). ATP + L-Threonine + tRNA(Thr) <=> AMP + Diphosphate + L-Threonyl-tRNA(Thr) (R03663, EC 6.1.1.3). Catalysed by threonyl-tRNA synthetase: thrS (EY643_06690).
* L-Tryptophan => L-Tryptophanyl-tRNA(Trp). ATP + L-Tryptophan + tRNA(Trp) <=> AMP + Diphosphate + L-Tryptophanyl-tRNA(Trp) (R03664, EC 6.1.1.2). Catalysed by tryptophanyl-tRNA synthetase: EY643_13000.
* L-Valine => L-Valyl-tRNA(Val). ATP + L-Valine + tRNA(Val) <=> AMP + Diphosphate + L-Valyl-tRNA(Val) (R03665, EC 6.1.1.9). Catalysed by valyl-tRNA synthetase: EY643_13375.
* L-Aspartate => L-Aspartyl-tRNA(Asp). tRNA(Asp) + L-Aspartate + ATP <=> L-Aspartyl-tRNA(Asp) + Diphosphate + AMP (R05577, EC 6.1.1.12). Catalysed by aspartyl-tRNA synthetase: aspS (EY643_03260).
* L-Glutamate => L-Glutamyl-tRNA(Glu). tRNA(Glu) + L-Glutamate + ATP <=> L-Glutamyl-tRNA(Glu) + Diphosphate + AMP (R05578, EC 6.1.1.17). Catalysed by glutamyl-tRNA synthetase: EY643_08755.
* L-Serine => L-Seryl-tRNA(Sec). ATP + L-Serine + tRNA(Sec) <=> AMP + Diphosphate + L-Seryl-tRNA(Sec) (R08218, EC 6.1.1.11). Catalysed by seryl-tRNA synthetase: EY643_10115.

Other genes on the map:
* EY643_01990: tRNA-Ala [K14218]
* EY643_03905: tRNA-Ala [K14218]
* EY643_08810: tRNA-Ala [K14218]
* EY643_11135: tRNA-Arg [K14219]
* EY643_11500: tRNA-Arg [K14219]
* EY643_13575: tRNA-Arg [K14219]
* EY643_16760: tRNA-Arg [K14219]
* EY643_06585: tRNA-Asn [K14220]
* EY643_06640: tRNA-Asn [K14220]
* EY643_12505: tRNA-Asp [K14221]
* EY643_10865: tRNA-Cys [K14222]
* EY643_03620: tRNA-Gln [K14223]
* EY643_10395: tRNA-Glu [K14224]
* EY643_10550: tRNA-Glu [K14224]
* EY643_03080: tRNA-Gly [K14225]
* EY643_10400: tRNA-Gly [K14225]
* EY643_10870: tRNA-Gly [K14225]
* EY643_15525: tRNA-Gly [K14225]
* EY643_11140: tRNA-His [K14226]
* EY643_01995: tRNA-Ile [K14227]
* EY643_03910: tRNA-Ile [K14227]
* EY643_02695: tRNA-Leu [K14228]
* EY643_03540: tRNA-Leu [K14228]
* EY643_07435: tRNA-Leu [K14228]
* EY643_09530: tRNA-Leu [K14228]
* EY643_10810: tRNA-Leu [K14228]
* EY643_03325: tRNA-Lys [K14229]
* EY643_01535: tRNA-Met [K14230]
* EY643_03550: tRNA-Met [K14230]
* EY643_14900: tRNA-Met [K14230]
* EY643_18880: tRNA-Phe [K14231]
* EY643_00570: tRNA-Pro [K14232]
* EY643_06730: tRNA-Pro [K14232]
* EY643_11145: tRNA-Pro [K14232]
* EY643_10360: tRNA-Ser [K14233]
* EY643_10740: tRNA-Ser [K14233]
* EY643_13870: tRNA-Ser [K14233]
* EY643_03070: tRNA-Thr [K14234]
* EY643_03085: tRNA-Thr [K14234]
* EY643_03095: tRNA-Trp [K14235]
* EY643_03075: tRNA-Tyr [K14236]
* EY643_12510: tRNA-Val [K14237]
* EY643_17320: tRNA-Val [K14237]
